L-valine biosynthesis in Candidatus Carsonella ruddii HC isolate Thao2000

Class: Amino-acid biosynthesis. Proteins placed by automatic annotation (unreviewed entries).

Sub-pathway: L-valine from pyruvate
Step 2 of 4: ketol-acid reductoisomerase (NADP(+)) (EC 1.1.1.86); ketol-acid reductoisomerase [NAD(P)(+)] (EC 1.1.1.383). Genes: ilvC (A353_0165, J3TEB0)
  (2R)-2,3-dihydroxy-3-methylbutanoate + NADP(+) = (2S)-2-acetolactate + NADPH + H(+) [RHEA:22068]
  (2R,3R)-2,3-dihydroxy-3-methylpentanoate + NADP(+) = (S)-2-ethyl-2-hydroxy-3-oxobutanoate + NADPH + H(+) [RHEA:13493]
